EMBL GEMs Micromonospora yangpuensis DSM 45577: Aromatic Compound degradation
Organism: Micromonospora yangpuensis DSM 45577
5 reactions and 3 genes.
The model file names no subsystems; reactions are grouped by the subsystem or pathway that their identifiers have in BiGG, VMH, KEGG or MetaCyc, so a group may be only a fragment of its pathway.

- 4-Hydroxybenzoate + ATP + CoA -> AMP + Diphosphate + 4 hydroxybenoyl CoA in the cytosol. 4-hydroxybenzoate--coenzyme A ligase (EC 6.2.1.27), encoded by WP_091437668.1.
- 4-Hydroxybenzoate + Succinyl-CoA <-> Succinate + 4 hydroxybenoyl CoA in the cytosol. Succinyl:4-hydroxybenzoate CoA transferase, encoded by WP_091446157.1.
- 4 H+ + Succinyl-CoA + Benzoate <-> Succinate + Benzoyl-CoA in the cytosol. Succinyl:benzoate CoA transferase, encoded by WP_091446157.1.
- H2O + NAD+ + Benzaldehyde -> 2 H+ + NADH + Benzoate in the cytosol. Benzaldehyde dehydrogenase (EC 1.2.1.29), encoded by WP_091437011.1.
- ATP + CoA + 4 H+ + Benzoate -> AMP + Diphosphate + Benzoyl-CoA in the cytosol. Benzoate CoA ligase (EC 6.2.1.25), encoded by WP_091437668.1.